Organism: Devosia crocina. Proteins placed by automatic annotation (unreviewed entries).

Sub-pathway: 2-dehydro-3-deoxy-D-gluconate from pectin
Step 4 of 5: 5-dehydro-4-deoxy-D-glucuronate isomerase (EC 5.3.1.17). Genes: kduI (SAMN05216456_0704, A0A1I7N3H0)
  5-dehydro-4-deoxy-D-glucuronate = 3-deoxy-D-glycero-2,5-hexodiulosonate [RHEA:23896]

Pathway: pectin degradation (glycan metabolism) in Devosia crocina.
